KBase model GCF_000147875.1: Lipopolysaccharide biosynthesis
Organism: Methanolacinia petrolearia DSM 11571
18 reactions and 1 gene.
The model file names no subsystems; reactions are grouped by the subsystem or pathway that their identifiers have in BiGG, VMH, KEGG or MetaCyc, so a group may be only a fragment of its pathway.

1. phosphoenolpyruvate:D-arabinose-5-phosphate C-(1-carboxyvinyl)transferase (phosphate-hydrolysing, 2-carboxy-2-oxoethyl-forming) (rxn02331_c0), EC 2.5.1.55, 4.1.2.16
   H2O + Phosphoenolpyruvate + D-Arabinose5-phosphate -> Phosphate + 3-Deoxy-D-manno-octulosonate8-phosphate  (cytosol)

2. 3-Deoxy-D-manno-octulosonate-8-phosphate 8-phosphohydrolase (rxn02404_c0), EC 3.1.3.45
   H2O + 3-Deoxy-D-manno-octulosonate8-phosphate -> Phosphate + KDO  (cytosol)

3. CTP:3-deoxy-D-manno-octulosonate cytidylyltransferase (rxn02405_c0), EC 2.7.7.38
   CTP + KDO -> PPi + H+ + CMP-KDO  (cytosol)

4. CMP-3-deoxy-D-manno-oct-2-ulosonate:lipid IVA 3-deoxy-D-manno-oct-2-ulosonate transferase (rxn03182_c0), EC 2.4.99.12
   CMP-KDO + Lipid IV(A) -> CMP + H+ + KDO-lipid IV(A)  (cytosol)

5. CMP-3-deoxy-D-manno-oct-2-ulosonate:(KDO)-lipid IVA 3-deoxy-D-manno-oct-2-ulosonate transferase (rxn03439_c0), EC 2.4.99.13
   CMP-KDO + KDO-lipid IV(A) -> CMP + H+ + kdo2-lipid iva  (cytosol)

6. Endotoxin Synthesis (lauroyl transferase) (rxn06865_c0), EC 2.3.1.-, 2.3.1.241
   kdo2-lipid iva + Dodecanoyl-ACP -> Lauroyl-KDO2-lipid IV(A) + ACP  (cytosol)

7. Endotoxin Synthesis (myristoyl transferase) (rxn06848_c0), EC 2.3.1.-
   Lauroyl-KDO2-lipid IV(A) + Myristoyl-ACP -> kdo2-lipid a + ACP  (cytosol)

8. D-glycero-beta-D-manno-heptose-7-phosphate aldose-ketose-isomerase (rxn03917_c0), EC 5.3.1.28
   Sedoheptulose7-phosphate -> D-Glycero-D-manno-heptose7-phosphate  (cytosol)

9. ATP:D-glycero-beta-D-manno-heptose 7-phosphate 1-phosphotransferase (rxn03918_c0), EC 2.7.1.167
   ATP + D-Glycero-D-manno-heptose7-phosphate -> ADP + H+ + D-Glycero-D-manno-heptose1-7-bisphosphate  (cytosol)

10. D-glycero-beta-D-manno-heptose 1,7-bisphosphate 7-phosphohydrolase (rxn03919_c0), EC 3.1.3.82
   H2O + D-Glycero-D-manno-heptose1-7-bisphosphate -> Phosphate + D-Glycero-D-manno-heptose1-phosphate  (cytosol)
   Genes: gmhB

11. ATP:D-glycero-beta-D-manno-heptose 1-phosphate adenylyltransferase (rxn03916_c0), EC 2.7.7.70
   ATP + D-Glycero-D-manno-heptose1-phosphate -> PPi + ADP-D-glycero-D-manno-heptose  (cytosol)

12. ADP-D-glycero-D-manno-heptose 6-epimerase (rxn03511_c0), EC 5.1.3.20
   ADP-D-glycero-D-manno-heptose -> ADP-L-glycero-D-manno-heptose  (cytosol)

13. (R)-3-Hydroxytetradecanoly-[acyl-carrier-protein]:UDP-N-acetyl-glucosamine 3-O-(3-hydroxytetradecanoyl)transferase (rxn06729_c0), EC 2.3.1.129
   UDP-N-acetylglucosamine + H+ + HMA -> UDP-3-O-(beta-hydroxymyristoyl)-N-acetylglucosamine + ACP  (cytosol)

14. UDP-3-O-[(3R)-3-hydroxymyristoyl]-N-acetylglucosamine amidohydrolase (rxn03146_c0), EC 3.5.1.108
   H2O + UDP-3-O-(beta-hydroxymyristoyl)-N-acetylglucosamine -> Acetate + UDP-3-O-(beta-hydroxymyristoyl)-D-glucosamine  (cytosol)

15. (3R)-3-hydroxymyristoyl-[acyl-carrier protein]:UDP-3-O-[(3R)-3-hydroxymyristoyl]-alpha-D-glucosamine N-acetyltransferase (rxn06723_c0), EC 2.3.1.191
   UDP-3-O-(beta-hydroxymyristoyl)-D-glucosamine + HMA -> UDP-2,3-bis(3-hydroxytetradecanoyl)glucosamine + ACP  (cytosol)

16. UDP-2,3-bis[(3R)-3-hydroxymyristoyl]-alpha-D-glucosamine 2,3-bis[(3R)-3-hydroxymyristoyl]-beta-D-glucosaminyl 1-phosphate phosphohydrolase (rxn03130_c0), EC 3.6.1.54
   H2O + UDP-2,3-bis(3-hydroxytetradecanoyl)glucosamine -> 2 H+ + UMP + Lipid X  (cytosol)

17. UDP-2,3-bis(3-hydroxytetradecanoyl)glucosamine:2,3-bis-(3-hydroxytetradecanoyl)-alpha-D-glucosaminyl-1-phosphate 2,3-bis(3-hydroxytetradecanoyl)-glucosaminyltransferase (rxn03159_c0), EC 2.4.1.182
   UDP-2,3-bis(3-hydroxytetradecanoyl)glucosamine + Lipid X -> UDP + Lipid A disaccharide  (cytosol)

18. ATP:2,3,2',3'-tetrakis(3-hydroxytetradecanoyl)-D-glucosaminyl-beta-D-1,6-glucosaminyl-alpha-phosphate 4-O'-phosphotransferase (rxn03181_c0), EC 2.7.1.130
   ATP + Lipid A disaccharide -> ADP + H+ + Lipid IV(A)  (cytosol)